# Pinene, camphor and geraniol degradation - Tenacibaculum retecalamus
KEGG pathway trt00907
Organism: Tenacibaculum retecalamus (Prokaryotes > Bacteria > Bacteroidota > Tenacibaculum)
Genes are placed on KEGG's reference pathway by orthology. The organism may not use every step.
Only part of this genome's gene assignments is listed here.
Class: Metabolism > Metabolism of terpenoids and polyketides

[Reactions]
- 3-Hydroxy-3-(4-methylpent-3-en-1-yl)glutaryl-CoA => 7-Methyl-3-oxo-6-octenoyl-CoA. 3-Hydroxy-3-(4-methylpent-3-en-1-yl)glutaryl-CoA <=> 7-Methyl-3-oxo-6-octenoyl-CoA + Acetate (R08090, EC 4.1.3.4). Catalysed by hydroxymethylglutaryl-CoA lyase: PG912_07660.
- 7-Methyl-3-oxo-6-octenoyl-CoA => 5-Methylhex-4-enoyl-CoA. 7-Methyl-3-oxo-6-octenoyl-CoA + CoA <=> 5-Methylhex-4-enoyl-CoA + Acetyl-CoA (R08091, EC 2.3.1.16). Catalysed by acetyl-CoA acyltransferase: PG912_10525.
- 5-Methyl-3-oxo-4-hexenoyl-CoA => 3-Methylcrotonyl-CoA. 5-Methyl-3-oxo-4-hexenoyl-CoA + CoA <=> 3-Methylcrotonyl-CoA + Acetyl-CoA (R08095, EC 2.3.1.16). Catalysed by acetyl-CoA acyltransferase: PG912_10525.
